Aminoacyl-tRNA biosynthesis - Streptomyces rapamycinicus
KEGG pathway src00970
Organism: Streptomyces rapamycinicus (Prokaryotes > Bacteria > Actinomycetota > Streptomyces)
The steps and any description are KEGG's general ones. This genome's genes are matched to them by orthology.
Class: Genetic Information Processing > Translation

Reactions
- L-Tyrosine => L-Tyrosyl-tRNA(Tyr). ATP + L-Tyrosine + tRNA(Tyr) <=> AMP + Diphosphate + L-Tyrosyl-tRNA(Tyr) (R02918, EC 6.1.1.1). Catalysed by tyrosyl-tRNA synthetase: M271_34390, M271_37165.
- L-Alanine => L-Alanyl-tRNA. ATP + L-Alanine + tRNA(Ala) <=> AMP + Diphosphate + L-Alanyl-tRNA (R03038, EC 6.1.1.7). Catalysed by alanyl-tRNA synthetase: M271_10285.
- L-Arginine => L-Arginyl-tRNA(Arg). ATP + L-Arginine + tRNA(Arg) <=> AMP + Diphosphate + L-Arginyl-tRNA(Arg) (R03646, EC 6.1.1.19). Catalysed by arginyl-tRNA synthetase: M271_22405.
- L-Asparaginyl-tRNA(Asn) => L-Aspartyl-tRNA(Asn). L-Asparaginyl-tRNA(Asn) + L-Glutamate + Orthophosphate + ADP <=> L-Aspartyl-tRNA(Asn) + L-Glutamine + ATP + H2O (R04212, EC 6.3.5.6). Catalysed by aspartyl-tRNA(Asn)/glutamyl-tRNA(Gln) amidotransferase subunit A: M271_16265, M271_30760, M271_41200, M271_47965, M271_48540; aspartyl-tRNA(Asn)/glutamyl-tRNA(Gln) amidotransferase subunit B: M271_16255; aspartyl-tRNA(Asn)/glutamyl-tRNA(Gln) amidotransferase subunit C: M271_16270.
- L-Cysteine => L-Cysteinyl-tRNA(Cys). ATP + L-Cysteine + tRNA(Cys) <=> AMP + Diphosphate + L-Cysteinyl-tRNA(Cys) (R03650, EC 6.1.1.16). Catalysed by cysteinyl-tRNA synthetase: M271_27540.
- Glutaminyl-tRNA => L-Glutamyl-tRNA(Gln). Glutaminyl-tRNA + L-Glutamate + Orthophosphate + ADP <=> L-Glutamyl-tRNA(Gln) + L-Glutamine + ATP + H2O (R03905, EC 6.3.5.7). Catalysed by aspartyl-tRNA(Asn)/glutamyl-tRNA(Gln) amidotransferase subunit A: M271_16265, M271_30760, M271_41200, M271_47965, M271_48540; aspartyl-tRNA(Asn)/glutamyl-tRNA(Gln) amidotransferase subunit B: M271_16255; aspartyl-tRNA(Asn)/glutamyl-tRNA(Gln) amidotransferase subunit C: M271_16270.
- Glycine => Glycyl-tRNA(Gly). ATP + Glycine + tRNA(Gly) <=> AMP + Diphosphate + Glycyl-tRNA(Gly) (R03654, EC 6.1.1.14). Catalysed by glycyl-tRNA synthetase: M271_32780.
- L-Histidine => L-Histidyl-tRNA(His). ATP + L-Histidine + tRNA(His) <=> AMP + Diphosphate + L-Histidyl-tRNA(His) (R03655, EC 6.1.1.21). Catalysed by histidyl-tRNA synthetase: M271_10330.
- L-Isoleucine => L-Isoleucyl-tRNA(Ile). ATP + L-Isoleucine + tRNA(Ile) <=> AMP + Diphosphate + L-Isoleucyl-tRNA(Ile) (R03656, EC 6.1.1.5). Catalysed by isoleucyl-tRNA synthetase: M271_35980.
- L-Leucine => L-Leucyl-tRNA. ATP + L-Leucine + tRNA(Leu) <=> AMP + Diphosphate + L-Leucyl-tRNA (R03657, EC 6.1.1.4). Catalysed by leucyl-tRNA synthetase: M271_32350.
- L-Lysine => L-Lysyl-tRNA. ATP + L-Lysine + tRNA(Lys) <=> AMP + Diphosphate + L-Lysyl-tRNA (R03658, EC 6.1.1.6). Catalysed by lysyl-tRNA synthetase, class I: M271_22400; lysyl-tRNA synthetase, class II: M271_27150.
- L-Methionine => L-Methionyl-tRNA. ATP + L-Methionine + tRNA(Met) <=> AMP + Diphosphate + L-Methionyl-tRNA (R03659, EC 6.1.1.10). Catalysed by methionyl-tRNA synthetase: M271_24710.
- L-Methionyl-tRNA + 10-Formyltetrahydrofolate <=> Tetrahydrofolate + N-Formylmethionyl-tRNA (R03940, EC 2.1.2.9). Catalysed by methionyl-tRNA formyltransferase: M271_02300, M271_10150.
- L-Phenylalanine => L-Phenylalanyl-tRNA(Phe). ATP + L-Phenylalanine + tRNA(Phe) <=> AMP + Diphosphate + L-Phenylalanyl-tRNA(Phe) (R03660, EC 6.1.1.20). Catalysed by phenylalanyl-tRNA synthetase alpha chain: M271_10980; phenylalanyl-tRNA synthetase beta chain: M271_10975.
- L-Proline => L-Prolyl-tRNA(Pro). ATP + L-Proline + tRNA(Pro) <=> AMP + Diphosphate + L-Prolyl-tRNA(Pro) (R03661, EC 6.1.1.15). Catalysed by prolyl-tRNA synthetase: M271_15465, M271_15775.
- L-Serine => L-Seryl-tRNA(Ser). ATP + L-Serine + tRNA(Ser) <=> AMP + Diphosphate + L-Seryl-tRNA(Ser) (R03662, EC 6.1.1.11). Catalysed by seryl-tRNA synthetase: M271_25550.
- L-Threonine => L-Threonyl-tRNA(Thr). ATP + L-Threonine + tRNA(Thr) <=> AMP + Diphosphate + L-Threonyl-tRNA(Thr) (R03663, EC 6.1.1.3). Catalysed by threonyl-tRNA synthetase: thrS (M271_10440), M271_33880.
- L-Tryptophan => L-Tryptophanyl-tRNA(Trp). ATP + L-Tryptophan + tRNA(Trp) <=> AMP + Diphosphate + L-Tryptophanyl-tRNA(Trp) (R03664, EC 6.1.1.2). Catalysed by tryptophanyl-tRNA synthetase: M271_22545, M271_28570.
- L-Valine => L-Valyl-tRNA(Val). ATP + L-Valine + tRNA(Val) <=> AMP + Diphosphate + L-Valyl-tRNA(Val) (R03665, EC 6.1.1.9). Catalysed by valyl-tRNA synthetase: M271_32175.
- L-Aspartate => L-Aspartyl-tRNA(Asp). tRNA(Asp) + L-Aspartate + ATP <=> L-Aspartyl-tRNA(Asp) + Diphosphate + AMP (R05577, EC 6.1.1.12). Catalysed by aspartyl-tRNA synthetase: M271_24725.
- L-Glutamate => L-Glutamyl-tRNA(Glu). tRNA(Glu) + L-Glutamate + ATP <=> L-Glutamyl-tRNA(Glu) + Diphosphate + AMP (R05578, EC 6.1.1.17). Catalysed by glutamyl-tRNA synthetase: M271_16030.
- L-Serine => L-Seryl-tRNA(Sec). ATP + L-Serine + tRNA(Sec) <=> AMP + Diphosphate + L-Seryl-tRNA(Sec) (R08218, EC 6.1.1.11). Catalysed by seryl-tRNA synthetase: M271_25550.

Other genes on the map
- M271_30135: tRNA-Cys [K14222]
- M271_23500: tRNA-Glu [K14224]
- M271_33105: tRNA-Met [K14230]
- M271_23515: tRNA-Phe [K14231]
- M271_26395: tRNA-Pro [K14232]
- M271_21725: tRNA-Trp [K14235]
- M271_21905: tRNA-Tyr [K14236]
